Organism: Plasmodium knowlesi strain H. Proteins placed by automatic annotation (unreviewed entries).

Sub-pathway: AMP from IMP
Step 1 of 2: adenylosuccinate synthase (EC 6.3.4.4). Genes: PKNH_1117300 (A0A679L057)
  IMP + L-aspartate + GTP = N(6)-(1,2-dicarboxyethyl)-AMP + GDP + phosphate + 2 H(+) [RHEA:15753]
Step 2 of 2: adenylosuccinate lyase (EC 4.3.2.2). Genes: PKNH_0414300 (A0A384LDK8)
  (2S)-2-[5-amino-1-(5-phospho-beta-D-ribosyl)imidazole-4-carboxamido]succinate = 5-amino-1-(5-phospho-beta-D-ribosyl)imidazole-4-carboxamide + fumarate [RHEA:23920]
  N(6)-(1,2-dicarboxyethyl)-AMP = fumarate + AMP [RHEA:16853]

Pathway: AMP biosynthesis via de novo pathway (purine metabolism) in Plasmodium knowlesi strain H.
